Secondary Metabolites: Trehalose Biosynthesis and Metabolism (SMP0448122)

Organism: Parasutterella excrementihominis YIT 11859
Category: Metabolite Pathway / Metabolic
Propagated by homology from SMP0000984

Description
Threhalose biosynthesis begins with an Alpha-D-glucose-1-phosphate interacting with an ATP through a glucose-1-phosphate adenylyltransferase resulting in the release of a pyrophosphate and an ADP-glucose. The latter compound interacts in a reversible reaction with an amylose through a glycogen synthase resulting in the release of an ADP and an amylose. Amylose then interacts in a reversible reaction with 1,4-α-glucan branching enzyme resulting in a glycogen Glycogen can also be produced by a reversible reaction with Amylose through a maltodextrin phosphorylase, releasing a phosphate and a glycogen. Glycogen is then transformed into trehalose through a glycogen debranching enzyme. Alpha Alpha Trehalose can be degraded by reacting with with a water molecule through a cytoplasmic trehalase resulting in the release of a Beta-D-glucose and an Alpha-D-glucose.phosphorylated resulting in a Beta-D-glucose 6-phosphate. This compound is phosphorylated and can then join glycolysis Alpha Alpha Trehalose can be degraded in the periplasmic space by reacting with with a water molecule through a periplasmic trehalase resulting in the release of a Beta-D-glucose and an Alpha-D-glucose. The beta-D-glucose can be transported into the cytosol through a PTS permease where it is phosphorylated resulting in a Beta-D-glucose 6-phosphate. This compound can then join glycolysis

Reactions among these elements
1. α-D-Glucose <=> β-D-Glucose

Compounds and other labels in the diagram
Adenosine diphosphate; Adenosine triphosphate; ADP-glucose; Amylose; Fructose 1,6-bisphosphate; Glycogen; Hydrogen Ion; Magnesium; Phosphate; Protein; Pyridoxal 5'-phosphate; Pyrophosphate; Water; α,α-trehalose; α-D-Glucose; α-D-glucose-1-phosphate; β-D-Glucose; β-D-Glucose 6-phosphate